Organism: Oryza alta
Source: MapMan bin assignment (PLAZA 5.0)

Genes assigned to this bin (3):
- GWHGAZTO014418
- GWHGAZTO028637
- GWHGAZTO078304

MapMan bin: Chromatin organisation > post-translational histone modification > histone deacetylation > SIRTUIN histone deacetylase
Identifier: 12.3.2.3
Parent bin: Chromatin organisation > post-translational histone modification > histone deacetylation
